MapMan bin: Cytoskeleton organisation > microfilament network > actin polymerisation > villin actin-crosslinking factor
Species: Aegilops tauschii
Database: MapMan bin assignment (PLAZA 5.0)
Identifier: 20.2.2.5
Parent bin: Cytoskeleton organisation > microfilament network > actin polymerisation

Genes assigned to this bin (6):
AET3Gv21138000, AET7Gv21203800, AET3Gv21221800, AET2Gv20959800, AET1Gv20257200, AET4Gv20412000
